Nucleocytoplasmic transport - Cornus florida (flowering dogwood)
KEGG pathway cflo03013
Organism: Cornus florida (flowering dogwood) (Eukaryotes > Plants > Eudicots > Dogwood family)
Projected from a reference pathway through KEGG orthologs, so not all of it need apply to this organism.
Only part of this genome's gene assignments is listed here.
Class: Genetic Information Processing > Translation

Genes:
132281024: DEAD-box ATP-dependent RNA helicase 15 [K12812; EC 5.6.2.7]
132304468: DEAD-box ATP-dependent RNA helicase 15-like isoform X1 [K12812; EC 5.6.2.7]
132311436: RNA-binding protein 8A [K12876]
132276429: protein mago nashi [K12877]
132299442: THO complex subunit 1 [K12878]
132295520: THO complex subunit 2 [K12879]
132312294: THO complex subunit 3 [K12880]
132312383: nuclear cap-binding protein subunit 1 [K12882]
132303263: ATP-dependent RNA helicase [K13025; EC 5.6.2.7]
132311561: THO complex subunit 7 [K13176]
132282873: exportin-T [K14288]
132295231: exportin-5 [K14289]
132285082: nucleoporin SEH1 [K14299]
132282546: nuclear pore complex protein Nup107 [K14301]
132266800: nucleoporin p58/p45 [K14307]
132276227: nuclear pore complex protein Nup54 [K14308]
132313577: nuclear pore complex protein Nup93 [K14309]
132295455: nuclear pore complex protein Nup155 [K14312]
132306920: Ran GTPase-activating protein 1 [K14319]
132271028: regulator of nonsense transcripts 2 [K14327]
132293354: ATP-dependent RNA helicase DDX19/DBP5 [K18655; EC 5.6.2.7]
132300707: transportin-1 [K18752]
132275389: importin-7 [K20223]
132294728: importin-9 [K20224]
132316063: transmembrane protein 33 [K20724]
